Clusters of the STRING functional association network
Organism: Henriciella pelagia
Each line gives the genes, then the name.

GCA_002088945_00482; GCA_002088945_00885; GCA_002088945_01009; GCA_002088945_01184; GCA_002088945_01335; GCA_002088945_02063; GCA_002088945_02064; GCA_002088945_02754; GCA_002088945_03033; GCA_002088945_03060; GCA_002088945_03189; GCA_002088945_03212 -> Oxidoreductase activity, acting on the CH-NH2 group of donors, NAD or NADP as acceptor, and Proline biosynthetic process
GCA_002088945_00885; GCA_002088945_01009; GCA_002088945_02063; GCA_002088945_02064; GCA_002088945_03212 -> Glutamate synthase activity, and Glutamate dehydrogenase [NAD(P)+] activity
GCA_002088945_01184; GCA_002088945_01335; GCA_002088945_02754; GCA_002088945_03060; GCA_002088945_03189 -> Proline biosynthetic process
GCA_002088945_00470; GCA_002088945_00529; GCA_002088945_01255; GCA_002088945_01269; GCA_002088945_01270; GCA_002088945_01272; GCA_002088945_02049; GCA_002088945_02611; GCA_002088945_02613; GCA_002088945_02616; GCA_002088945_03203; GCA_002088945_03265; GCA_002088945_03371; GCA_002088945_03372; GCA_002088945_03380 -> Valine, leucine and isoleucine biosynthesis
GCA_002088945_01269; GCA_002088945_01270; GCA_002088945_01272; GCA_002088945_02611; GCA_002088945_02613; GCA_002088945_02616; GCA_002088945_03265 -> Branched-chain amino acid biosynthesis, and Taurine metabolic process
GCA_002088945_00470; GCA_002088945_00529; GCA_002088945_01255; GCA_002088945_02049; GCA_002088945_03203 -> Amino-transferase class IV, and Dehydratase family
GCA_002088945_00267; GCA_002088945_00292; GCA_002088945_00351; GCA_002088945_00355; GCA_002088945_00869; GCA_002088945_00870; GCA_002088945_01042; GCA_002088945_01263; GCA_002088945_01264; GCA_002088945_01265; GCA_002088945_01266; GCA_002088945_01354; GCA_002088945_01883; GCA_002088945_01979; GCA_002088945_02423; GCA_002088945_02473; GCA_002088945_02474; GCA_002088945_02476; GCA_002088945_02481; GCA_002088945_02487; GCA_002088945_02507; GCA_002088945_02538; GCA_002088945_03384 -> Glycolytic process, and Pentose-phosphate shunt
GCA_002088945_00267; GCA_002088945_00292; GCA_002088945_00351; GCA_002088945_00355; GCA_002088945_00870; GCA_002088945_01042; GCA_002088945_01883; GCA_002088945_01979; GCA_002088945_02423; GCA_002088945_02473; GCA_002088945_02474; GCA_002088945_02476; GCA_002088945_02481; GCA_002088945_02487; GCA_002088945_02507; GCA_002088945_02538; GCA_002088945_03384 -> Glycolysis, and Pentose-phosphate shunt
GCA_002088945_00292; GCA_002088945_00351; GCA_002088945_00355; GCA_002088945_00870; GCA_002088945_02473; GCA_002088945_02474; GCA_002088945_02476; GCA_002088945_02481; GCA_002088945_02487; GCA_002088945_02507; GCA_002088945_02538; GCA_002088945_03384 -> Glycolysis, and Aldehyde-lyase activity
GCA_002088945_00351; GCA_002088945_00355; GCA_002088945_00870; GCA_002088945_02474; GCA_002088945_02476; GCA_002088945_02507 -> Glycolysis
GCA_002088945_00869; GCA_002088945_01263; GCA_002088945_01264; GCA_002088945_01265; GCA_002088945_01266 -> Glucose 6-phosphate metabolic process, and Dehydratase family
GCA_002088945_00265; GCA_002088945_01040; GCA_002088945_01228; GCA_002088945_01909; GCA_002088945_02809; GCA_002088945_03304 -> Haloacid dehalogenase-like hydrolase, and D-isomer specific 2-hydroxyacid dehydrogenase, NAD binding domain
GCA_002088945_00018; GCA_002088945_00029; GCA_002088945_00042; GCA_002088945_00043; GCA_002088945_00044; GCA_002088945_00045; GCA_002088945_00046; GCA_002088945_00173; GCA_002088945_00270; GCA_002088945_00287; GCA_002088945_00290; GCA_002088945_00345; GCA_002088945_00346; GCA_002088945_00348; GCA_002088945_00349; GCA_002088945_00429; GCA_002088945_00669; GCA_002088945_00748; GCA_002088945_00762; GCA_002088945_00765; GCA_002088945_00766; GCA_002088945_00767; GCA_002088945_00787; GCA_002088945_01156; GCA_002088945_01275; GCA_002088945_01427; GCA_002088945_01645; GCA_002088945_01994; GCA_002088945_02038; GCA_002088945_02051; GCA_002088945_02272; GCA_002088945_02355; GCA_002088945_02392; GCA_002088945_02393; GCA_002088945_02454; GCA_002088945_02548; GCA_002088945_02550; GCA_002088945_02551; GCA_002088945_02552; GCA_002088945_02553; GCA_002088945_02561; GCA_002088945_02593; GCA_002088945_02595; GCA_002088945_02600; GCA_002088945_02609; GCA_002088945_02664; GCA_002088945_02665; GCA_002088945_02668; GCA_002088945_02746; GCA_002088945_02747; GCA_002088945_02748; GCA_002088945_02803; GCA_002088945_02955; GCA_002088945_02967; GCA_002088945_02968; GCA_002088945_02981; GCA_002088945_03013; GCA_002088945_03088; GCA_002088945_03149; GCA_002088945_03156 -> Amino-acid biosynthesis, and Phenylalanine, tyrosine and tryptophan biosynthesis
GCA_002088945_00018; GCA_002088945_00029; GCA_002088945_00173; GCA_002088945_00270; GCA_002088945_00345; GCA_002088945_00346; GCA_002088945_00348; GCA_002088945_00349; GCA_002088945_00669; GCA_002088945_00765; GCA_002088945_00766; GCA_002088945_00767; GCA_002088945_00787; GCA_002088945_01275; GCA_002088945_02272; GCA_002088945_02392; GCA_002088945_02393; GCA_002088945_02548; GCA_002088945_02550; GCA_002088945_02551; GCA_002088945_02552; GCA_002088945_02553; GCA_002088945_02561; GCA_002088945_02664; GCA_002088945_02665; GCA_002088945_02668; GCA_002088945_02803; GCA_002088945_02955; GCA_002088945_02967; GCA_002088945_02968; GCA_002088945_02981; GCA_002088945_03013; GCA_002088945_03088 -> Phenylalanine, tyrosine and tryptophan biosynthesis, and Histidine biosynthesis
GCA_002088945_00173; GCA_002088945_00270; GCA_002088945_00345; GCA_002088945_00346; GCA_002088945_00348; GCA_002088945_00349; GCA_002088945_00787; GCA_002088945_01275; GCA_002088945_02272; GCA_002088945_02392; GCA_002088945_02393; GCA_002088945_02561; GCA_002088945_02664; GCA_002088945_02665; GCA_002088945_02668; GCA_002088945_02803; GCA_002088945_02967; GCA_002088945_02968; GCA_002088945_02981; GCA_002088945_03088 -> Phenylalanine, tyrosine and tryptophan biosynthesis
GCA_002088945_00173; GCA_002088945_00345; GCA_002088945_00346; GCA_002088945_00348; GCA_002088945_00349; GCA_002088945_00787; GCA_002088945_02392; GCA_002088945_02393; GCA_002088945_02561; GCA_002088945_02664; GCA_002088945_02665; GCA_002088945_02668; GCA_002088945_02803; GCA_002088945_03088 -> Aromatic amino acid biosynthesis
GCA_002088945_00345; GCA_002088945_00346; GCA_002088945_00348; GCA_002088945_00349; GCA_002088945_03088 -> Chorismate binding enzyme, and Tryptophan biosynthesis
GCA_002088945_00787; GCA_002088945_02392; GCA_002088945_02393; GCA_002088945_02561; GCA_002088945_02803 -> Chorismate biosynthetic process
GCA_002088945_00018; GCA_002088945_00669; GCA_002088945_00765; GCA_002088945_00766; GCA_002088945_00767; GCA_002088945_02548; GCA_002088945_02550; GCA_002088945_02551; GCA_002088945_02552; GCA_002088945_02553; GCA_002088945_02955 -> Histidine biosynthetic process
GCA_002088945_02550; GCA_002088945_02551; GCA_002088945_02552; GCA_002088945_02553; GCA_002088945_02955 -> Histidine biosynthesis
GCA_002088945_00042; GCA_002088945_00043; GCA_002088945_00044; GCA_002088945_00045; GCA_002088945_00046; GCA_002088945_00287; GCA_002088945_00290; GCA_002088945_00748; GCA_002088945_00762; GCA_002088945_01156; GCA_002088945_01427; GCA_002088945_01645; GCA_002088945_01994; GCA_002088945_02038; GCA_002088945_02051; GCA_002088945_02355; GCA_002088945_02454; GCA_002088945_02593; GCA_002088945_02595; GCA_002088945_02600; GCA_002088945_02609; GCA_002088945_03149; GCA_002088945_03156 -> Arginine metabolic process, and Lysine biosynthetic process
GCA_002088945_00287; GCA_002088945_00290; GCA_002088945_00748; GCA_002088945_00762; GCA_002088945_01156; GCA_002088945_01427; GCA_002088945_01645; GCA_002088945_01994; GCA_002088945_02038; GCA_002088945_02454; GCA_002088945_02593; GCA_002088945_02595; GCA_002088945_02600; GCA_002088945_02609; GCA_002088945_03149; GCA_002088945_03156 -> Arginine biosynthetic process, and Lysine biosynthesis
GCA_002088945_00287; GCA_002088945_00748; GCA_002088945_00762; GCA_002088945_01645; GCA_002088945_02454; GCA_002088945_02593; GCA_002088945_03149 -> Arginine biosynthesis
GCA_002088945_00107; GCA_002088945_00108; GCA_002088945_00109; GCA_002088945_00143; GCA_002088945_00285; GCA_002088945_00286; GCA_002088945_00327; GCA_002088945_00354; GCA_002088945_00919; GCA_002088945_00920; GCA_002088945_00921; GCA_002088945_00922; GCA_002088945_00924; GCA_002088945_00925; GCA_002088945_00926; GCA_002088945_00927; GCA_002088945_00928; GCA_002088945_00929; GCA_002088945_00930; GCA_002088945_00931; GCA_002088945_00932; GCA_002088945_00933; GCA_002088945_00934; GCA_002088945_00935; GCA_002088945_00937; GCA_002088945_00938; GCA_002088945_00939; GCA_002088945_00940; GCA_002088945_00941; GCA_002088945_00943; GCA_002088945_00944; GCA_002088945_00945; GCA_002088945_01338; GCA_002088945_01339; GCA_002088945_01561; GCA_002088945_01696; GCA_002088945_02019; GCA_002088945_02020; GCA_002088945_02021; GCA_002088945_02022; GCA_002088945_02024; GCA_002088945_02025; GCA_002088945_02026; GCA_002088945_02027; GCA_002088945_02056; GCA_002088945_02057; GCA_002088945_02463; GCA_002088945_02584; GCA_002088945_02618; GCA_002088945_02653; GCA_002088945_02798; GCA_002088945_02822; GCA_002088945_02980; GCA_002088945_03006; GCA_002088945_03179 -> Ribosome
GCA_002088945_01156; GCA_002088945_01994; GCA_002088945_02038; GCA_002088945_02595; GCA_002088945_02600; GCA_002088945_02609 -> Lysine biosynthesis
GCA_002088945_00108; GCA_002088945_00109; GCA_002088945_00285; GCA_002088945_00327; GCA_002088945_00919; GCA_002088945_00920; GCA_002088945_00921; GCA_002088945_00922; GCA_002088945_00924; GCA_002088945_00925; GCA_002088945_00926; GCA_002088945_00927; GCA_002088945_00928; GCA_002088945_00929; GCA_002088945_00930; GCA_002088945_00931; GCA_002088945_00932; GCA_002088945_00933; GCA_002088945_00934; GCA_002088945_00935; GCA_002088945_00937; GCA_002088945_00938; GCA_002088945_00939; GCA_002088945_00940; GCA_002088945_00941; GCA_002088945_00944; GCA_002088945_00945; GCA_002088945_01561; GCA_002088945_02019; GCA_002088945_02020; GCA_002088945_02021; GCA_002088945_02024; GCA_002088945_02025; GCA_002088945_02026; GCA_002088945_02798; GCA_002088945_02822 -> rRNA-binding, and RNA polymerase
GCA_002088945_00042; GCA_002088945_00043; GCA_002088945_00044; GCA_002088945_00045; GCA_002088945_00046 -> Arginine metabolism, and Arginine catabolic process
GCA_002088945_00059; GCA_002088945_00067; GCA_002088945_00098; GCA_002088945_00099; GCA_002088945_00125; GCA_002088945_00126; GCA_002088945_00129; GCA_002088945_00131; GCA_002088945_00133; GCA_002088945_00156; GCA_002088945_00157; GCA_002088945_00163; GCA_002088945_00251; GCA_002088945_00404; GCA_002088945_00514; GCA_002088945_00614; GCA_002088945_01093; GCA_002088945_01106; GCA_002088945_01199; GCA_002088945_01203; GCA_002088945_01287; GCA_002088945_01290; GCA_002088945_01572; GCA_002088945_01573; GCA_002088945_01824; GCA_002088945_01841; GCA_002088945_01842; GCA_002088945_01843; GCA_002088945_01845; GCA_002088945_02267; GCA_002088945_02303; GCA_002088945_02304; GCA_002088945_02363; GCA_002088945_02400; GCA_002088945_02420; GCA_002088945_02433; GCA_002088945_02477; GCA_002088945_02486; GCA_002088945_02532; GCA_002088945_02533; GCA_002088945_02670; GCA_002088945_03217; GCA_002088945_03243 -> Ribonucleoside monophosphate biosynthetic process, and Glycine metabolic process
GCA_002088945_00059; GCA_002088945_00067; GCA_002088945_00098; GCA_002088945_00099; GCA_002088945_00125; GCA_002088945_00126; GCA_002088945_00156; GCA_002088945_00157; GCA_002088945_00251; GCA_002088945_00404; GCA_002088945_00514; GCA_002088945_01093; GCA_002088945_01106; GCA_002088945_01199; GCA_002088945_01203; GCA_002088945_01287; GCA_002088945_01290; GCA_002088945_01572; GCA_002088945_01573; GCA_002088945_01824; GCA_002088945_01841; GCA_002088945_01842; GCA_002088945_01843; GCA_002088945_01845; GCA_002088945_02267; GCA_002088945_02303; GCA_002088945_02304; GCA_002088945_02363; GCA_002088945_02400; GCA_002088945_02420; GCA_002088945_02477; GCA_002088945_02486; GCA_002088945_02670; GCA_002088945_03217; GCA_002088945_03243 -> Ribonucleoside monophosphate biosynthetic process, and Glycine metabolic process
GCA_002088945_00059; GCA_002088945_00067; GCA_002088945_00098; GCA_002088945_00099; GCA_002088945_00125; GCA_002088945_00126; GCA_002088945_00156; GCA_002088945_00157; GCA_002088945_00251; GCA_002088945_00514; GCA_002088945_01093; GCA_002088945_01106; GCA_002088945_01199; GCA_002088945_01203; GCA_002088945_01572; GCA_002088945_01573; GCA_002088945_02267; GCA_002088945_02303; GCA_002088945_02304; GCA_002088945_02363; GCA_002088945_02400; GCA_002088945_02477; GCA_002088945_03217; GCA_002088945_03243 -> Ribonucleoside monophosphate biosynthetic process
GCA_002088945_00285; GCA_002088945_00921; GCA_002088945_00925; GCA_002088945_00926; GCA_002088945_00928; GCA_002088945_00929; GCA_002088945_00932; GCA_002088945_00933; GCA_002088945_00934; GCA_002088945_00937; GCA_002088945_00939; GCA_002088945_00940; GCA_002088945_00941; GCA_002088945_00944; GCA_002088945_01561; GCA_002088945_02019; GCA_002088945_02020; GCA_002088945_02021 -> rRNA-binding
